Nutrient uptake > nitrogen assimilation > systemic nitrogen signalling > signalling polypeptide (CEPD)
Trifolium pratense, MapMan bin assignment (PLAZA 5.0)

Identifier: 25.1.1.3
Parent bin: Nutrient uptake > nitrogen assimilation > systemic nitrogen signalling

Genes assigned to this bin (3):
- TPR.G32293
- TPR.G33989
- TPR.G34013
